Oxidative phosphorylation in Marinobacter profundi

Class: Energy metabolism. Proteins placed by automatic annotation (unreviewed entries).

Member: cytochrome-c oxidase (EC 7.1.1.9). Genes: ctaD (CLH61_08720, A0A2G1UL67), ccoN (CLH61_04420, A0A2G1UPI4)
  4 Fe(II)-[cytochrome c] + O2 + 8 H(+)(in) = 4 Fe(III)-[cytochrome c] + 2 H2O + 4 H(+)(out) [RHEA:11436]
Other members. Genes: ccoP (CLH61_04435, A0A2G1UPE0)
